Pathway: Pentose and glucuronate interconversions - Penicillium oxalicum
KEGG pathway pou00040
Organism: Penicillium oxalicum (Eukaryotes > Fungi > Ascomycetes > Eurotiomycetes)
Projected from a reference pathway through KEGG orthologs, so not all of it need apply to this organism.
Only part of this genome's gene assignments is listed here.
Class: Metabolism > Carbohydrate metabolism

## Galacturonate degradation, fungi, galacturonate => glycerol (module M00630, complete in this genome)
(1) D-Galacturonate => L-Galactonate. L-Galactonate + NADP+ <=> D-Galacturonate + NADPH + H+ (R07676, EC 1.1.1.365). Catalysed by D-galacturonate reductase: POX_f07916.
(2) L-Galactonate => 2-Dehydro-3-deoxy-L-galactonate. L-Galactonate <=> 2-Dehydro-3-deoxy-L-galactonate + H2O (R10532, EC 4.2.1.146). Catalysed by L-galactonate dehydratase: POX_f07869.
(3) 2-Dehydro-3-deoxy-L-galactonate => L-Glyceraldehyde. 2-Dehydro-3-deoxy-L-galactonate <=> Pyruvate + L-Glyceraldehyde (R10550, EC 4.1.2.54). Catalysed by L-threo-3-deoxy-hexylosonate aldolase: POX_b02783.
(4) L-Glyceraldehyde => Glycerol. L-Glyceraldehyde + NADPH + H+ <=> Glycerol + NADP+ (R10563, EC 1.1.1.372). Catalysed by L-glyceraldehyde reductase: POX_e07311.

## Pectin degradation (module M00081, complete in this genome)
(1) Pectin => Pectate. Pectin + n H2O <=> n Methanol + Pectate (R02362, EC 3.1.1.11). Catalysed by pectinesterase: POX_g09102.
(2) Pectate => Digalacturonate. Pectate + H2O <=> Digalacturonate + Pectate (R02360, EC 3.2.1.15). Catalysed by polygalacturonase: POX_d04874, POX_d05641, POX_e07244, POX_f08259.
(3) Digalacturonate => D-Galacturonate. Digalacturonate + H2O <=> 2 D-Galacturonate (R07413, EC 3.2.1.67). Catalysed by galacturan 1,4-alpha-galacturonidase: POX_a00706, POX_d05886, POX_e06727, POX_f07605.

## Further reactions
UDP-glucose <=> UDP-glucuronate. UDP-glucose + H2O + 2 NAD+ <=> UDP-glucuronate + 2 NADH + 2 H+ (R00286, EC 1.1.1.22). Catalysed by UDPglucose 6-dehydrogenase: POX_e06204.
D-Glucuronate <=> L-Gulonate. L-Gulonate + NADP+ <=> D-Glucuronate + NADPH + H+ (R01481, EC 1.1.1.2). Catalysed by alcohol dehydrogenase (NADP+): POX_a01664, POX_b02064, POX_b02784, POX_c04734, POX_d05723, POX_d05864, POX_g08906.
Xylitol <=> D-Xylulose. Xylitol + NAD+ <=> D-Xylulose + NADH + H+ (R01896, EC 1.1.1.14, 1.1.1.9). Catalysed by L-iditol 2-dehydrogenase: POX_c03765; D-xylulose reductase: POX_b02131.
D-Xylulose <=> D-Xylulose 5-phosphate. ATP + D-Xylulose <=> ADP + D-Xylulose 5-phosphate (R01639, EC 2.7.1.17). Catalysed by xylulokinase: POX_a00833.
D-Glucose 1-phosphate => UDP-glucose. UTP + D-Glucose 1-phosphate <=> Diphosphate + UDP-glucose (R00289, EC 2.7.7.9). Catalysed by UTP--glucose-1-phosphate uridylyltransferase: POX_b02038.
Xylitol <=> D-Xylose. Xylitol + NADP+ <=> D-Xylose + NADPH + H+ (R01431, EC 1.1.1.307, 1.1.1.431). Catalysed by D-xylose reductase: POX_e06956.
D-Xylonate <=> 2-Dehydro-3-deoxy-D-xylonate. D-Xylonate <=> 2-Dehydro-3-deoxy-D-xylonate + H2O (R02429, EC 4.2.1.82). Catalysed by xylonate dehydratase: POX_f07583.
D-Xylose => D-Xylonolactone. D-Xylose + NADP+ <=> D-Xylonolactone + NADPH + H+ (R01430, EC 1.1.1.179). Catalysed by D-xylose 1-dehydrogenase (NADP+, D-xylono-1,5-lactone-forming): POX_e06391.
D-Xylose => Xylitol. Xylitol + NAD+ <=> D-Xylose + NADH + H+ (R09477, EC 1.1.1.307, 1.1.1.430). Catalysed by D-xylose reductase: POX_e06956.
Pectate => D-Galacturonate. Pectate + H2O <=> D-Galacturonate + Pectate (R01982, EC 3.2.1.15, 3.2.1.67). Catalysed by polygalacturonase: POX_d04874, POX_d05641, POX_e07244, POX_f08259; galacturan 1,4-alpha-galacturonidase: POX_a00706, POX_d05886, POX_e06727, POX_f07605.
Pectate => 4-(4-Deoxy-alpha-D-gluc-4-enuronosyl)-D-galacturonate. Pectate <=> 4-(4-Deoxy-alpha-D-gluc-4-enuronosyl)-D-galacturonate + Pectate (R02361, EC 4.2.2.2). Catalysed by pectate lyase: POX_h09413.
2-Dehydro-3-deoxy-D-gluconate <=> (4S)-4,6-Dihydroxy-2,5-dioxohexanoate. 2-Dehydro-3-deoxy-D-gluconate + NAD+ <=> (4S)-4,6-Dihydroxy-2,5-dioxohexanoate + NADH + H+ (R01542, EC 1.1.1.127). Catalysed by 2-dehydro-3-deoxy-D-gluconate 5-dehydrogenase: POX_c03762.
D-Ribulose 5-phosphate <=> D-Xylulose 5-phosphate (R01529, EC 5.1.3.1). Catalysed by ribulose-phosphate 3-epimerase: POX_h09876.
D-Ribulose <=> D-Ribulose 5-phosphate. ATP + D-Ribulose <=> ADP + D-Ribulose 5-phosphate (R01526, EC 2.7.1.47). Catalysed by D-ribulokinase: POX_b02160.
L-Arabitol <=> L-Xylulose. L-Arabitol + NAD+ <=> L-Xylulose + NADH + H+ (R01903, EC 1.1.1.12). Catalysed by L-arabinitol 4-dehydrogenase: POX_c03851.

## Modules complete in this genome
Galacturonate degradation, fungi, galacturonate => glycerol (M00630)
Pectin degradation (M00081)
